# Predicted complex METTL9-SPRING1
Organism: Homo sapiens
Complex Portal accession: CPX-17917

Components:
- METTL9 (Protein-L-histidine N-pros-methyltransferase, UniProt Q9H1A3)
- SPRING1 (SREBP regulating gene protein, UniProt Q9H741)

hu.MAP: huMAP3_06371.1
Evidence: machine learning method evidence used in automatic assertion (ECO:0008004)